Target: TPPP
Organism: Homo sapiens
Evidence: text mining, prediction, high-throughput screens or automatic expansion of pathway diagrams; not curated as such by hand
Identifier: O94811
Protein name: Tubulin polymerization-promoting protein

Text-mined or predicted regulation:
RHOA (Transforming protein RhoA) acts on TPPP [REACH; PMID 32033023]
Transcription factors without a cited paper, each regulates transcription of TPPP: CTCF, EGR1, ESR1, FOXA1, MITF, TFAP2C, VDR [PAZAR, DoRothEA confidence D]
Phosphorylation at Ser32 by RHOA [REACH; PMID 32033023]
Phosphorylation at Ser107 by RHOA [REACH; PMID 32033023]
Phosphorylation at Ser159 by RHOA [REACH; PMID 32033023]